N-acetylmuramate degradation in Coprobacter secundus subsp. similis

Class: Amino-sugar metabolism. Proteins placed by automatic annotation (unreviewed entries).

Member: N-acetylmuramic acid 6-phosphate etherase (EC 4.2.1.126). Genes: murQ (Cop2CBH44_16080, A0A7G1HU18)
  N-acetyl-D-muramate 6-phosphate + H2O = N-acetyl-D-glucosamine 6-phosphate + (R)-lactate [RHEA:26410]
